Myo-inositol biosynthesis in Aspergillus aculeatus ATCC 16872

Class: Polyol metabolism. Proteins placed by automatic annotation (unreviewed entries).

Sub-pathway: myo-inositol from D-glucose 6-phosphate
Step 1 of 2: inositol-3-phosphate synthase (EC 5.5.1.4). Genes: ASPACDRAFT_124928 (A0A1L9WLD3)
  D-glucose 6-phosphate = 1D-myo-inositol 3-phosphate [RHEA:10716]
Step 2 of 2: inositol-phosphate phosphatase (EC 3.1.3.25). Genes: ASPACDRAFT_118342 (A0A1L9WWG6)
  a myo-inositol phosphate + H2O = myo-inositol + phosphate [RHEA:24056]
